Glycolysis / Gluconeogenesis in Novosphingobium tardaugens NBRC 16725
Subsystem of EMBL GEMs Novosphingobium tardaugens NBRC 16725, a genome-scale metabolic model of Novosphingobium tardaugens NBRC 16725. It holds 18 reactions and 21 genes.
The model file names no subsystems; reactions are grouped by the subsystem or pathway that their identifiers have in BiGG, VMH, KEGG or MetaCyc, so a group may be only a fragment of its pathway.

reaction | equation | compartment | EC | gene rule | PMID
ALCD2y: Alcohol dehydrogenase (ethanol, NADP) | Ethanol + NADP+ <=> Acetaldehyde + H+ + NADPH | cytosol | 1.1.1.1, 1.1.1.184, 1.1.1.2 | WP_021246214.1 or WP_021688555.1 or WP_021690308.1 | -
ENO: Enolase | D-Glycerate 2-phosphate <=> H2O + Phosphoenolpyruvate | cytosol | 4.2.1.11 | WP_021690746.1 | -
PYK: Pyruvate kinase | ADP + H+ + Phosphoenolpyruvate => ATP + Pyruvate | cytosol | 2.7.1.40 | WP_021688429.1 or WP_040714598.1 | -
PPS: Phosphoenolpyruvate synthase | ATP + H2O + Pyruvate => AMP + 2 H+ + Phosphoenolpyruvate + Phosphate | cytosol | 2.7.9.2 | WP_021690818.1 | -
G6PI3: Glucose 6 phosphate isomerase | Beta D glucose 6 phosphate <=> D-Fructose 6-phosphate | cytosol | 5.3.1.9 | WP_021689320.1 | -
PFK: Phosphofructokinase | ATP + D-Fructose 6-phosphate => ADP + D-Fructose 1,6-bisphosphate + H+ | cytosol | 2.7.1.11 | WP_031291853.1 | -
FBA: Fructose-bisphosphate aldolase | D-Fructose 1,6-bisphosphate <=> Dihydroxyacetone phosphate + Glyceraldehyde 3-phosphate | cytosol | 4.1.2.13 | WP_021688227.1 | -
TPI: Triose-phosphate isomerase | Dihydroxyacetone phosphate <=> Glyceraldehyde 3-phosphate | cytosol | 5.3.1.1 | WP_040714983.1 | -
GAPD: Glyceraldehyde-3-phosphate dehydrogenase | Glyceraldehyde 3-phosphate + NAD+ + Phosphate <=> 3-Phospho-D-glyceroyl phosphate + H+ + NADH | cytosol | 1.2.1.59 | WP_021688230.1 | -
GAPDi_nadp: Glyceraldehyde-3-phosphate dehydrogenase (NAD(P)+) (phosphorylating) | 3-Phospho-D-glyceroyl phosphate + H+ + NADPH => Glyceraldehyde 3-phosphate + NADP+ + Phosphate | cytosol | 1.2.1.59 | WP_021688230.1 | -
FBP: Fructose-bisphosphatase | D-Fructose 1,6-bisphosphate + H2O => D-Fructose 6-phosphate + Phosphate | cytosol | 3.1.3.11 | WP_021689904.1 or WP_021689942.1 | -
PGI: Glucose-6-phosphate isomerase | D-Glucose 6-phosphate <=> D-Fructose 6-phosphate | cytosol | 5.3.1.9 | WP_021689320.1 or WP_084620384.1 | -
HEX1: Hexokinase (D-glucose:ATP) | ATP + D-Glucose => ADP + D-Glucose 6-phosphate + H+ | cytosol | 2.7.1.2 | WP_021690252.1 | -
PEPCK_re: PEPCK re | GTP + Oxaloacetate => CO2 + GDP + Phosphoenolpyruvate | cytosol | 4.1.1.32 | WP_021691141.1 | -
PGM: Phosphoglycerate mutase | D-Glycerate 2-phosphate <=> 3-Phospho-D-glycerate | cytosol | 5.4.2.12 | WP_021689914.1 or WP_052023786.1 | -
GLCP: Glycogen phosphorylase | Glycogen + Phosphate => D-Glucose 1-phosphate | cytosol | - | - | -
GLGC: Glucose-1-phosphate adenylyltransferase | ATP + D-Glucose 1-phosphate + H+ => ADPglucose + Diphosphate | cytosol | 2.7.7.27 | WP_021689659.1 | -
GLCS1: Glycogen synthase (ADPGlc) | ADPglucose => ADP + Glycogen + H+ | cytosol | 2.4.1.21 | WP_021689713.1 | -